Organism: Photobacterium carnosum. Proteins placed by automatic annotation (unreviewed entries).

Sub-pathway: 3-deoxy-D-manno-octulosonate from D-ribulose 5-phosphate
Step 2 of 3: 3-deoxy-8-phosphooctulonate synthase (EC 2.5.1.55). Genes: kdsA (CIK00_20430, A0A2N4UM15)
  D-arabinose 5-phosphate + phosphoenolpyruvate + H2O = 3-deoxy-alpha-D-manno-2-octulosonate-8-phosphate + phosphate [RHEA:14053]

Pathway: 3-deoxy-D-manno-octulosonate biosynthesis (carbohydrate biosynthesis) in Photobacterium carnosum.
